Homologous recombination - Paraburkholderia terricola
KEGG pathway pts03440
Organism: Paraburkholderia terricola (Prokaryotes > Bacteria > Betaproteobacteria > Paraburkholderia)
The steps and any description are KEGG's general ones. This genome's genes are matched to them by orthology.
Only part of this genome's gene assignments is listed here.
Class: Genetic Information Processing > Replication and repair

Homologous recombination (HR) is essential for the accurate repair of DNA double-strand breaks (DSBs), potentially lethal lesions. HR takes place in the late S-G2 phase of the cell cycle and involves the generation of a single-stranded region of DNA, followed by strand invasion, formation of a Holliday junction, DNA synthesis using the intact strand as a template, branch migration and resolution. It is investigated that RecA/Rad51 family proteins play a central role. The breast cancer susceptibility protein Brca2 and the RecQ helicase BLM (Bloom syndrome mutated) are tumor suppressors that maintain genome integrity, at least in part, through HR.

## Genes
* pnp (CUJ90_05195): polyribonucleotide nucleotidyltransferase [K00962; EC 2.7.7.8]
* CUJ90_15300: crossover junction endodeoxyribonuclease RuvC [K01159; EC 3.1.21.10]
* CUJ90_04340: replicative DNA helicase [K02314; EC 5.6.2.3]
* CUJ90_07555: replicative DNA helicase [K02314; EC 5.6.2.3]
* dnaB (CUJ90_28250): replicative DNA helicase [K02314; EC 5.6.2.3]
* CUJ90_24680: DNA primase [K02316; EC 2.7.7.101]
* CUJ90_24615: DNA polymerase I [K02335; EC 2.7.7.7]
* CUJ90_04795: DNA polymerase III subunit alpha [K02337; EC 2.7.7.7]
* CUJ90_00010: DNA polymerase III subunit beta [K02338; EC 2.7.7.7]
* CUJ90_03615: DNA polymerase III subunit chi [K02339; EC 2.7.7.7]
* CUJ90_15445: DNA polymerase III subunit delta [K02340; EC 2.7.7.7]
* holB (CUJ90_08505): DNA polymerase III subunit delta' [K02341; EC 2.7.7.7]
* CUJ90_13005: DNA polymerase III subunit epsilon [K02342; EC 2.7.7.7]
* CUJ90_13980: DNA polymerase III subunit epsilon [K02342; EC 2.7.7.7]
* CUJ90_07745: DNA polymerase III subunit gamma/tau [K02343; EC 2.7.7.7]
* priB (CUJ90_07540): primosomal replication protein N [K02686]
* CUJ90_00260: DNA topoisomerase III [K03169; EC 5.6.2.1]
* CUJ90_15310: Holliday junction branch migration DNA helicase RuvB [K03551; EC 5.6.2.4]
* recA (CUJ90_15050): recombination protein RecA [K03553]
* CUJ90_11160: exodeoxyribonuclease V subunit alpha [K03581; EC 3.1.11.5]
* recB (CUJ90_11165): exodeoxyribonuclease V subunit beta [K03582; EC 3.1.11.5]
* recC (CUJ90_11170): exodeoxyribonuclease V subunit gamma [K03583; EC 3.1.11.5]
* recQ (CUJ90_16780): DNA helicase RecQ [K03654; EC 5.6.2.4]
* CUJ90_02405: ATP-dependent DNA helicase RecG [K03655; EC 5.6.2.4]
* CUJ90_12580: DNA helicase II [K03657; EC 5.6.2.4]
* CUJ90_13375: ATP-dependent DNA helicase [K03657; EC 5.6.2.4]
* CUJ90_17980: primosomal protein N' [K04066; EC 5.6.2.4]
* recJ (CUJ90_06260): single-stranded-DNA-specific exonuclease [K07462; EC 3.1.-.-]
